# Multi-process regulation > Rop-GTPase regulatory system > small GTPase (ROP)

Organism: Capsicum annuum
Source: MapMan bin assignment (PLAZA 5.0)

Genes assigned to this bin (8):
- CAN.G1774.10
- CAN.G225.1
- CAN.G588.75
- CAN.G1817.8
- CAN.G79.76
- CAN.G756.39
- CAN.G1274.32
- CAN.G781.39

Identifier: 27.4.1
Parent bin: Multi-process regulation > Rop-GTPase regulatory system
